MapMan bin: Vesicle trafficking > post-Golgi trafficking > clathrin coated vesicle (CCV) machinery > AP-2 cargo adaptor complex
Species: Digitaria exilis
Database: MapMan bin assignment (PLAZA 5.0)
Identifier: 22.3.1.3
Parent bin: Vesicle trafficking > post-Golgi trafficking > clathrin coated vesicle (CCV) machinery
Child terms with annotated genes: Vesicle trafficking > post-Golgi trafficking > clathrin coated vesicle (CCV) machinery > AP-2 cargo adaptor complex > large subunit alpha (AP2A) (2); Vesicle trafficking > post-Golgi trafficking > clathrin coated vesicle (CCV) machinery > AP-2 cargo adaptor complex > large subunit beta (AP1/2B) (2); Vesicle trafficking > post-Golgi trafficking > clathrin coated vesicle (CCV) machinery > AP-2 cargo adaptor complex > medium subunit mu (AP2M) (2)

Vesicle trafficking > post-Golgi trafficking > clathrin coated vesicle (CCV) machinery > AP-2 cargo adaptor complex > large subunit alpha (AP2A) (2):
- Dexi9A01G0049380
- Dexi9B01G0048820

Vesicle trafficking > post-Golgi trafficking > clathrin coated vesicle (CCV) machinery > AP-2 cargo adaptor complex > large subunit beta (AP1/2B) (2):
- Dexi9A01G0035510
- Dexi9B01G0034200

Vesicle trafficking > post-Golgi trafficking > clathrin coated vesicle (CCV) machinery > AP-2 cargo adaptor complex > medium subunit mu (AP2M) (2):
Dexi1A01G0023730 Dexi1B01G0022780
